Organism: Erwinia mallotivora. Proteins placed by automatic annotation (unreviewed entries).

Member: aconitate hydratase (EC 4.2.1.3); 2-methylisocitrate dehydratase (EC 4.2.1.99). Genes: BG55_10870 (A0A014N8E5)
  citrate = D-threo-isocitrate [RHEA:10336]
  (2S,3R)-3-hydroxybutane-1,2,3-tricarboxylate = 2-methyl-cis-aconitate + H2O [RHEA:17941]

Pathway: propanoate degradation (organic acid metabolism) in Erwinia mallotivora.
